A KEGG organism pathway
Organism: Neisseria mucosa FDAARGOS_260 (Prokaryotes > Bacteria > Betaproteobacteria > Neisseria)
Genes are placed on KEGG's reference pathway by orthology. The organism may not use every step.

Reaction sequence 1 (genes listed for only part of it)
1. Glycine => L-Serine. 5,10-Methylenetetrahydrofolate + Glycine + H2O <=> Tetrahydrofolate + L-Serine (R00945, EC 2.1.2.1). Catalysed by glycine hydroxymethyltransferase: glyA (A6J88_11870).
2. L-Serine => Hydroxypyruvate. Reaction R00588. No gene is listed for this step.
3. Hydroxypyruvate => D-Glycerate. D-Glycerate + NAD+ <=> Hydroxypyruvate + NADH + H+ (R01388, EC 1.1.1.29). Catalysed by glycerate dehydrogenase: A6J88_03185.
4. D-Glycerate => 2-Phospho-D-glycerate. Reaction R08572. No gene is listed for this step.
5. 2-Phospho-D-glycerate <=> Phosphoenolpyruvate. 2-Phospho-D-glycerate <=> Phosphoenolpyruvate + H2O (R00658, EC 4.2.1.11). Catalysed by enolase 1/2/3: A6J88_10255.
6. Phosphoenolpyruvate => Oxaloacetate. Orthophosphate + Oxaloacetate <=> H2O + Phosphoenolpyruvate + CO2 (R00345, EC 4.1.1.31). Catalysed by phosphoenolpyruvate carboxylase: A6J88_05025.
7. Oxaloacetate => (S)-Malate. (S)-Malate + NAD+ <=> Oxaloacetate + NADH + H+ (R00342, EC 1.1.1.37). Catalysed by malate dehydrogenase: A6J88_11465.
8. (S)-Malate => L-Malyl-CoA. Reaction R01256. No gene is listed for this step.
9. L-Malyl-CoA => Glyoxylate. Reaction R00473. No gene is listed for this step.
10. Glyoxylate => Glycine. Reaction R00588. No gene is listed for this step.

Reaction sequence 2 (genes listed for only part of it)
1. 3-Phospho-D-glycerate => 3-Phosphonooxypyruvate. Reaction R01513. No gene is listed for this step.
2. 3-Phosphonooxypyruvate => O-Phospho-L-serine. O-Phospho-L-serine + 2-Oxoglutarate <=> 3-Phosphonooxypyruvate + L-Glutamate (R04173, EC 2.6.1.52). Catalysed by phosphoserine aminotransferase: A6J88_12845.
3. O-Phospho-L-serine => L-Serine. O-Phospho-L-serine + H2O <=> L-Serine + Orthophosphate (R00582, EC 3.1.3.3). Catalysed by phosphoserine phosphatase: serB (A6J88_06400).

Reaction sequence 3 (genes listed for only part of it)
1. Formaldehyde => Glycerone. Reaction R01440. No gene is listed for this step.
2. Glycerone => Glycerone phosphate. Reaction R01011. No gene is listed for this step.
3. Glycerone phosphate <=> D-Fructose 1,6-bisphosphate. D-Fructose 1,6-bisphosphate <=> Glycerone phosphate + D-Glyceraldehyde 3-phosphate (R01068, EC 4.1.2.13). Catalysed by fructose-bisphosphate aldolase, class II: A6J88_02355.
4. D-Fructose 1,6-bisphosphate => D-Fructose 6-phosphate. D-Fructose 1,6-bisphosphate + H2O <=> D-Fructose 6-phosphate + Orthophosphate (R00762, EC 3.1.3.11). Catalysed by fructose-1,6-bisphosphatase I: A6J88_11165.

Further reactions
Acetate <=> Acetyl phosphate. ATP + Acetate <=> ADP + Acetyl phosphate (R00315, EC 2.7.2.1). Catalysed by acetate kinase: A6J88_05125, A6J88_07135.
Acetyl phosphate <=> Acetyl-CoA. Acetyl-CoA + Orthophosphate <=> CoA + Acetyl phosphate (R00230, EC 2.3.1.8). Catalysed by phosphate acetyltransferase: A6J88_13340.
(2R)-3-Sulfolactate => 3-Sulfopyruvate. (2R)-3-Sulfolactate + NAD+ <=> 3-Sulfopyruvate + NADH + H+ (R07136, EC 1.1.1.37). Catalysed by malate dehydrogenase: A6J88_11465.
L-Serine => 5,10-Methylenetetrahydromethanopterin. L-Serine + 5,6,7,8-Tetrahydromethanopterin <=> 5,10-Methylenetetrahydromethanopterin + Glycine + H2O (R09099, EC 2.1.2.1). Catalysed by glycine hydroxymethyltransferase: glyA.
2-Phospho-D-glycerate <=> 3-Phospho-D-glycerate (R01518, EC 5.4.2.11). Catalysed by 2,3-bisphosphoglycerate-dependent phosphoglycerate mutase: A6J88_00290.
Pyruvate => Phosphoenolpyruvate. ATP + Pyruvate + H2O <=> AMP + Phosphoenolpyruvate + Orthophosphate (R00199, EC 2.7.9.2). Catalysed by pyruvate, water dikinase: A6J88_11565, A6J88_10100.
S-(Hydroxymethyl)glutathione => S-Formylglutathione. S-(Hydroxymethyl)glutathione + NAD+ <=> S-Formylglutathione + NADH + H+ (R06983, EC 1.1.1.284). Catalysed by S-(hydroxymethyl)glutathione dehydrogenase / alcohol dehydrogenase: A6J88_08110.
S-Formylglutathione => Formate. S-Formylglutathione + H2O <=> Formate + Glutathione (R00527, EC 3.1.2.12). Catalysed by S-formylglutathione hydrolase: fghA (A6J88_08105), fghA (A6J88_11550).

Compounds on the reference map, across all species
CO2; Pyruvate; Acetyl-CoA; Acetate; Oxaloacetate; Glycine; Glyoxylate; Formate; L-Serine; Formaldehyde; Phosphoenolpyruvate; L-Tyrosine; D-Fructose 6-phosphate; Tetrahydrofolate; Glycerone phosphate; D-Glyceraldehyde 3-phosphate; Methanol; 5,10-Methylenetetrahydrofolate; (S)-Malate; Hydroxypyruvate; Glycerone; 3-Phospho-D-glycerate; D-Ribulose 5-phosphate; Methylamine; Acetyl phosphate; D-Xylulose 5-phosphate; CO; D-Glycerate; 2-Oxoadipate; D-Fructose 1,6-bisphosphate; Tyramine; Dimethylamine; Trimethylamine; Sulfoacetaldehyde; 2-Phospho-D-glycerate; Methanofuran; Coenzyme F420; Formylmethanofuran; O-Phospho-L-serine; S-Formylglutathione; N-Methyl-L-glutamate; Reduced coenzyme F420; Trimethylamine N-oxide; 5,6,7,8-Tetrahydromethanopterin; 5-Formyl-5,6,7,8-tetrahydromethanopterin; Methane; 3-Phosphonooxypyruvate; Coenzyme M; 2-(Methylthio)ethanesulfonate; 5,10-Methenyltetrahydromethanopterin; L-Malyl-CoA; 5,10-Methylenetetrahydromethanopterin; 5-Methyl-5,6,7,8-tetrahydromethanopterin; Coenzyme B; 5-Amino-6-(1-D-ribitylamino)uracil; Coenzyme M 7-mercaptoheptanoylthreonine-phosphate heterodisulfide; 3-Sulfopyruvate; D-arabino-Hex-3-ulose 6-phosphate; (2R)-O-Phospho-3-sulfolactate; (2R)-3-Sulfolactate; S-(Hydroxymethyl)glutathione; (R)-(Homo)2-citrate; 2-Oxopimelate; 2-Oxosuberate; 7-Oxoheptanoic acid; 7-Mercaptoheptanoic acid; 7-Mercaptoheptanoylthreonine; (-)-threo-Iso(homo)2-citrate; (R)-(Homo)3-citrate; (-)-threo-Iso(homo)3-citrate; 5-Methyl-H4SPT; Tetrahydrosarcinapterin; Coenzyme F420-3; Coenzyme F420-1; Coenzyme F420-0; 7,8-Didemethyl-8-hydroxy-5-deazariboflavin; (2S)-Lactyl-2-diphospho-5'-guanosine; (2S)-2-Phospholactate; cis-(Homo)2-aconitate; cis-(Homo)3-aconitate; gamma-Glutamyltyramine; (5-Formylfuran-3-yl)methyl phosphate; [5-(Aminomethyl)furan-3-yl]methyl phosphate; [5-(Aminomethyl)furan-3-yl]methyl diphosphate; (4-{4-[2-(gamma-L-Glutamylamino)ethyl]phenoxymethyl}furan-2-yl)methanamine; 5-Amino-5-(4-hydroxybenzyl)-6-(D-ribitylimino)-5,6-dihydrouracil; Dehydro coenzyme F420-0; Enolpyruvoyl-2-diphospho-5'-guanosine

This pathway is Methane metabolism - Neisseria mucosa FDAARGOS_260.
KEGG pathway nsi00680
Class: Metabolism > Energy metabolism

Methane is metabolized principally by methanotrophs and methanogens in the global carbon cycle. Methanotrophs consume methane as the only source of carbon, while methanogens produce methane as a metabolic byproduct. Methylotrophs, which are microorganisms that can obtain energy for growth by oxidizing one-carbon compounds, such as methanol and methane, are situated between methanotrophs and methanogens. Methanogens can obtain energy for growth by converting a limited number of substrates to methane under anaerobic conditions. Three types of methanogenic pathways are known: CO2 to methane, methanol to methane, and acetate to methane. Methanogens use 2-mercaptoethanesulfonate (CoM; coenzyme M) as the terminal methyl carrier in methanogenesis and have four enzymes for CoM biosynthesis. Coenzyme B-Coenzyme M heterodisulfide reductase (Hdr), requiring for the final reaction steps of methanogenic pathway, is divided into two types: cytoplasmic HdrABC in most methanogens and membrane-bound HdrED in Methanosarcina species. In methanotrophs and methyltrophs methane is oxidized to form formaldehyde, which is at the diverging point for further oxidation to CO2 for energy source and assimilation for biosynthesis. There are three pathways that convert formaldehyde to C2 or C3 compounds: serine pathway, ribulose monophosphate pathway, and xylulose monophosphate pathway. The first two pathways are found in prokaryotes and the third is found in yeast. As a special case of methylotrophs, various amines can be used as carbon sources in trimethylamine metabolism.

Related pathways
Glycolysis / Gluconeogenesis; Pentose phosphate pathway; Glycine, serine and threonine metabolism; Lysine biosynthesis; Glyoxylate and dicarboxylate metabolism; Other carbon fixation pathways; Riboflavin metabolism; Folate biosynthesis; Nitrogen metabolism; Sulfur metabolism
